Organism: Clostridium scatologenes. Proteins placed by automatic annotation (unreviewed entries).

Sub-pathway: D-glyceraldehyde 3-phosphate and beta-D-fructose 6-phosphate from D-ribose 5-phosphate and D-xylulose 5-phosphate (non-oxidative stage)
Step 2 of 3: transaldolase (EC 2.2.1.2). Genes: tal (CSCA_4029, A0A0E3JQR5)
  D-sedoheptulose 7-phosphate + D-glyceraldehyde 3-phosphate = D-erythrose 4-phosphate + beta-D-fructose 6-phosphate [RHEA:17053]

Pathway: pentose phosphate pathway (carbohydrate degradation) in Clostridium scatologenes.
